MapMan bin: Cell division > DNA replication > organelle machinery > genome stability maintenance > regulatory protein (MSH1)
Species: Arabidopsis thaliana
Database: MapMan bin assignment (MapMan store resource 532)
Identifier: 13.1.6.8.5
Parent bin: Cell division > DNA replication > organelle machinery > genome stability maintenance

Genes assigned to this bin (1):
- MSH1 (MUTL protein homolog 1)
